Chondroitin sulfate biosynthesis in Columbina picui

Class: Glycan metabolism. Proteins placed by automatic annotation (unreviewed entries).

Member: protein xylosyltransferase (EC 2.4.2.26). Genes: Xylt1 (COLPIC_R08058, A0A7K4SDS4), Xylt2 (COLPIC_R11844, A0A7K4SER6)
  L-seryl-[protein] + UDP-alpha-D-xylose = 3-O-(beta-D-xylosyl)-L-seryl-[protein] + UDP + H(+) [RHEA:50192]
